# Two-component system - Kribbella qitaiheensis
KEGG pathway kqi02020
Organism: Kribbella qitaiheensis (Prokaryotes > Bacteria > Actinomycetota > Kribbella)
The steps and any description are KEGG's general ones. This genome's genes are matched to them by orthology.
Class: Environmental Information Processing > Signal transduction

Two-component signal transduction systems enable bacteria to sense, respond, and adapt to changes in their environment or in their intracellular state. Each two-component system consists of a sensor protein-histidine kinase (HK) and a response regulator (RR). In the prototypical two-component pathway, the sensor HK phosphorylates its own conserved His residue in response to a signal(s) in the environment. Subsequently, the phosphoryl group of HK is transferred onto a specific Asp residue on the RR. The activated RR can then effect changes in cellular physiology, often by regulating gene expression. Two-component pathways thus often enable cells to sense and respond to stimuli by inducing changes in transcription.

Interactions and regulation (reference wiring, genes placed by orthology):
* Key: -> activation, -| inhibition, => induced expression, =| repressed expression, --- binding, -+- dissociation, ..> indirect effect, -/- lost interaction, ... state change.
* Orthophosphate is linked to F1D05_25140 [senX3] (relation type not given)
* F1D05_25140 [senX3] -> F1D05_25145 [regX3] (phosphorylation)
* F1D05_25145 [regX3] => pstS; F1D05_25140 [senX3]
* Potassium cation -> F1D05_18790 [kdpD]
* F1D05_18790 [kdpD] -> F1D05_18785 [kdpE] (phosphorylation)
* F1D05_18785 [kdpE] => kdpA; kdpC

Genes:
* F1D05_01295: alkaline phosphatase [K01113; EC 3.1.3.1]
* [EC:3.1.3.1]
* F1D05_35345: alkaline phosphatase [K01113; EC 3.1.3.1]
* F1D05_25140: two-component sensor histidine kinase [K07768; EC 2.7.13.3]
* F1D05_25145: response regulator transcription factor [K07776]
* pstS (F1D05_24850): phosphate ABC transporter substrate-binding protein PstS [K02040]
* uraH (F1D05_01415): hydroxyisourate hydrolase [K07127; EC 3.5.2.17]
* F1D05_18790: sensor histidine kinase KdpD [K07646; EC 2.7.13.3]
* F1D05_18785: response regulator [K07667]
* kdpA (F1D05_18805): potassium-transporting ATPase subunit KdpA [K01546]
* kdpC (F1D05_18795): K(+)-transporting ATPase subunit [K01548]

Compounds on the reference map, across all species:
Oxygen; Orthophosphate; Pyruvate; L-Glutamate; D-Glucose; Manganese; Oxaloacetate; Zinc cation; Succinate; L-Aspartate; L-Glutamine; Copper; Nitrite; D-Glucose 6-phosphate; Fumarate; (S)-Malate; Citrate; Acetoacetate; CO; Potassium cation; Nitrate; Hydrogen; Nickel; Magnesium cation; Ubiquinone; Nitric oxide; L-Noradrenaline; Nitrogen; L-Adrenaline; Menaquinone; L-Fucose; Trimethylamine N-oxide; Bacitracin; Tetrathionate; (3R)-3-Hydroxydodecanoyl-[acyl-carrier protein]; 2-Demethylmenaquinone; Fe-enterobactin; Vancomycin; Lead; Polymyxin B; N-(3-(S)-Hydroxybutyryl)homoserine lactone; 3-Hydroxy-palmitic acid methyl ester; Ramoplanin A2; Colistin sulfate; Fe3+; AI-2; 3',5'-Cyclic diGMP; CAI-1; 12-Methyltetradecanoic acid; cis-11-Methyl-2-dodecenoic acid; AIP-1; CSP; AIP-2; AIP-3; AIP-4; AgrD1 peptide

Related pathways:
* Oxidative phosphorylation; Peptidoglycan biosynthesis; Nitrogen metabolism; Bacterial chemotaxis; Bacterial secretion system
